Pathway: Biotin metabolism - Cervus canadensis (wapiti)
KEGG pathway ccad00780
Organism: Cervus canadensis (wapiti) (Eukaryotes > Animals > Mammals > Artiodactyla)
The steps and any description are KEGG's general ones. This genome's genes are matched to them by orthology.
Class: Metabolism > Metabolism of cofactors and vitamins

Reactions
  Malonyl-[acp] methyl ester => 3-Ketoglutaryl-[acp] methyl ester. Malonyl-[acp] methyl ester + Malonyl-[acyl-carrier protein] <=> 3-Ketoglutaryl-[acp] methyl ester + CO2 + Acyl-carrier protein (R10115, EC 2.3.1.179). Catalysed by 3-oxoacyl-[acyl-carrier-protein] synthase II: OXSM (122432579).
  Glutaryl-[acp] methyl ester => 3-Ketopimeloyl-[acp] methyl ester. Glutaryl-[acp] methyl ester + Malonyl-[acyl-carrier protein] <=> 3-Ketopimeloyl-[acp] methyl ester + CO2 + Acyl-carrier protein (R10119, EC 2.3.1.179). Catalysed by 3-oxoacyl-[acyl-carrier-protein] synthase II: OXSM.
  Biocytin => L-Lysine + Biotin. Biocytin + H2O <=> Biotin + L-Lysine (R01077, EC 3.5.1.12). Catalysed by biotinidase: BTD (122445508).
